Pathway: Olfactory transduction - Alexandromys fortis (reed vole)
KEGG pathway mfot04740
Organism: Alexandromys fortis (reed vole) (Eukaryotes > Animals > Mammals > Rodents)
Projected from a reference pathway through KEGG orthologs, so not all of it need apply to this organism.
Class: Organismal Systems > Sensory system

## Interactions and regulation (reference wiring, genes placed by orthology)
  126494125 [OLFR] group (126494125 [OLFR], 126495827 [OLFR], 126512556 [OLFR], 126513637 [OLFR]) activates Gnal group (Gnal, Gnb1, Gng7, Gng13).
  Gnal group activates Adcy3.
  Adcy3 activates 3',5'-Cyclic AMP.
  3',5'-Cyclic AMP activates Cnga2/Cnga4/Cngb1.
  Calcium cation activates Ano2.
  Calcium cation activates Ncald by binding.
  Ncald activates Gucy2d/126508948 [GUCY2D_E].
  Gucy2d/126508948 [GUCY2D_E] activates 3',5'-Cyclic GMP.
  3',5'-Cyclic GMP activates Prkg1/Prkg2 and Cnga3.
  Grk3/Grk2 inhibits 126494125 [OLFR] group by phosphorylation.
  3',5'-Cyclic AMP activates Prkaca/Prkacb/126512697 [PKA].
  Prkaca/Prkacb/126512697 [PKA] inhibits 126494125 [OLFR] group by phosphorylation.
  Arrb1/Arrb2 inhibits 126494125 [OLFR] group by phosphorylation.
  Rgs2 inhibits Adcy3.
  3',5'-Cyclic GMP activates Pde2a.
  Calcium cation activates Calm3 group (Calm3, Calm2, Calm1, Calml4, 126506775 [CALM], 126506795 [CALM]) by binding.
  Calm3 group inhibits Cnga2/Cnga4/Cngb1.
  Calm3 group activates Camk2g group (Camk2g, Camk2b, Camk2d, Camk2a) and Pde1a/Pde1b/Pde1c.
  Camk2g group inhibits Adcy3 by phosphorylation.

## Genes
  Grk3 (126488006): beta-adrenergic receptor kinase 2 isoform X1 [K00910; EC 2.7.11.15]
  Grk2 (126498509): beta-adrenergic receptor kinase 1 [K00910; EC 2.7.11.15]
  Calm3 (126494792): calmodulin-3 [K02183]
  Calm2 (126504141): calmodulin-2 [K02183]
  126506775: calmodulin-like protein 3 [K02183]
  126506795: calmodulin-4-like isoform X1 [K02183]
  Calm1 (126507242): calmodulin-1 [K02183]
  Calml4 (126507402): calmodulin-like protein 4 isoform X1 [K02183]
  126494125: olfactory receptor 56A3 [K04257]
  126495827: olfactory receptor 7E24-like [K04257]
  126512556: olfactory receptor 9I1-like [K04257]
  126513637: olfactory receptor 4A15-like [K04257]
  Prkaca (126487741): cAMP-dependent protein kinase catalytic subunit alpha [K04345; EC 2.7.11.11]
  Prkacb (126512376): cAMP-dependent protein kinase catalytic subunit beta isoform X1 [K04345; EC 2.7.11.11]
  126512697: cAMP-dependent protein kinase catalytic subunit alpha-like [K04345; EC 2.7.11.11]
  Arrb1 (126508973): beta-arrestin-1 isoform X1 [K04439]
  Arrb2 (126514030): beta-arrestin-2 isoform X1 [K04439]
  Camk2g (126491386): calcium/calmodulin-dependent protein kinase type II subunit gamma isoform X1 [K04515; EC 2.7.11.17]
  Camk2b (126500968): calcium/calmodulin-dependent protein kinase type II subunit beta isoform X1 [K04515; EC 2.7.11.17]
  Camk2d (126501684): calcium/calmodulin-dependent protein kinase type II subunit delta isoform X1 [K04515; EC 2.7.11.17]
  Camk2a (126511114): calcium/calmodulin-dependent protein kinase type II subunit alpha isoform X1 [K04515; EC 2.7.11.17]
  Gnb1 (126493216): guanine nucleotide-binding protein G(I)/G(S)/G(T) subunit beta-1 [K04536]
  Gng7 (126489349): guanine nucleotide-binding protein G(I)/G(S)/G(O) subunit gamma-7 [K04543]
  Gng13 (126512992): guanine nucleotide-binding protein G(I)/G(S)/G(O) subunit gamma-13 [K04547]
  Gnal (126511046): guanine nucleotide-binding protein G(olf) subunit alpha [K04633]
  Cnga2 (126489371): cyclic nucleotide gated channel alpha 2 [K04949]
  Cnga3 (126496977): cyclic nucleotide gated channel alpha 3 [K04950]
  Cnga4 (126494119): cyclic nucleotide gated channel alpha 4 [K04951]
  Cngb1 (126502438): cyclic nucleotide gated channel beta 1 [K04952]
  Slc8a2 (126493344): solute carrier family 8 (sodium/calcium exchanger) [K05849]
  Slc8a1 (126504119): solute carrier family 8 (sodium/calcium exchanger) [K05849]
  Slc8a3 (126511466): solute carrier family 8 (sodium/calcium exchanger) [K05849]
  Prkg1 (126511287): cGMP-dependent protein kinase 1 isoform X1 [K07376; EC 2.7.11.12]
  Adcy3 (126490736): adenylate cyclase type 3 isoform X1 [K08043; EC 4.6.1.1]
  126508948: guanylate cyclase D-like [K12321; EC 4.6.1.2]
  Gucy2d (126514114): retinal guanylyl cyclase 1 [K12321; EC 4.6.1.2]
  Slc24a4 (126507213): solute carrier family 24 (sodium/potassium/calcium exchanger), member 4 [K13752]
  Pde1a (126487412): dual specificity calcium/calmodulin-dependent 3',5'-cyclic nucleotide phosphodiesterase 1A isoform X1 [K13755; EC 3.1.4.17]
  Pde1b (126491202): dual specificity calcium/calmodulin-dependent 3',5'-cyclic nucleotide phosphodiesterase 1B isoform X1 [K13755; EC 3.1.4.17]
  Pde1c (126509556): dual specificity calcium/calmodulin-dependent 3',5'-cyclic nucleotide phosphodiesterase 1C isoform X1 [K13755; EC 3.1.4.17]
  Rgs2 (126487292): regulator of G-protein signaling 2 [K18154]
  Pde2a (126488845): cGMP-dependent 3',5'-cyclic phosphodiesterase isoform X1 [K18283; EC 3.1.4.17]
  Prkg2 (126506457): cGMP-dependent protein kinase 2 isoform X1 [K19477; EC 2.7.11.12]
  Ano2 (126514901): anoctamin-2 [K19497]
  Ncald (126514301): neurocalcin delta [K19695]
